One subsystem of EMBL GEMs Paludisphaera borealis PX4, a genome-scale metabolic model of Paludisphaera borealis PX4: 18 reactions and 18 genes.
The model file names no subsystems; reactions are grouped by the subsystem or pathway that their identifiers have in BiGG, VMH, KEGG or MetaCyc, so a group may be only a fragment of its pathway.

- H2O + (S)-3-Hydroxyisobutyryl-CoA => Coenzyme A + H+ + 3-Hydroxy-2-methylpropanoate in the cytosol. 3-hydroxyisobutyryl-CoA hydrolase (EC 3.1.2.4), no gene assigned.
- Nicotinamide adenine dinucleotide + 3-Hydroxy-2-methylpropanoate => H+ + Nicotinamide adenine dinucleotide - reduced + (S)-Methylmalonate semialdehyde in the cytosol. 3-hydroxyisobutyrate dehydrogenase (EC 1.1.1.35), no gene assigned.
- H+ + 2 Pyruvate => (S)-2-Acetolactate + CO2 in the cytosol. Acetolactate synthase (EC 2.2.1.6), encoded by (WP_076343948.1 and WP_076350309.1) or (WP_076343948.1 and WP_076350784.1).
- (R)-2,3-Dihydroxy-3-methylbutanoate + Nicotinamide adenine dinucleotide phosphate <=> (S)-2-Acetolactate + H+ + Nicotinamide adenine dinucleotide phosphate - reduced in the cytosol. Ketol-acid reductoisomerase (2,3-dihydroxy-3-methylbutanoate) (EC 1.1.1.86), encoded by WP_076350310.1.
- O2 + 2 Isobutyryl-CoA => 2 H2O + 2 2-Methylprop-2-enoyl-CoA in the cytosol. Acyl CoA dehydrogenase  isobutyryl CoA (EC 1.3.99.2), encoded by WP_076349420.1.
- (R)-2,3-Dihydroxy-3-methylbutanoate => 3-Methyl-2-oxobutanoate + H2O in the cytosol. Dihydroxy-acid dehydratase (2,3-dihydroxy-3-methylbutanoate) (EC 4.2.1.9), encoded by WP_076349566.1 or WP_076349656.1 or WP_076349719.1.
- 3-Methyl-2-oxobutanoate + Acetyl-CoA + H2O => 3-Carboxy-3-hydroxy-4-methylpentanoate + Coenzyme A + H+ in the cytosol. 2-isopropylmalate synthase (EC 2.3.3.13), encoded by WP_076348998.1 or WP_076350598.1.
- 2-Isopropylmaleate + H2O <=> 3-Carboxy-3-hydroxy-4-methylpentanoate in the cytosol. 2-isopropylmalate hydratase (EC 4.2.1.33), encoded by WP_076350463.1 or (WP_076350463.1 and WP_076350464.1).
- 2-Oxoglutarate + L-Valine <=> 3-Methyl-2-oxobutanoate + L-Glutamate in the cytosol. Valine transaminase (EC 2.6.1.6), encoded by WP_076343579.1 or WP_076343880.1.
- 2-Oxoglutarate + L-Isoleucine <=> (S)-3-Methyl-2-oxopentanoate + L-Glutamate in the cytosol. Isoleucine transaminase (EC 2.6.1.42), encoded by WP_076343579.1 or WP_076343880.1.
- 2-Oxoglutarate + L-Leucine <=> 4-Methyl-2-oxopentanoate + L-Glutamate in the cytosol. Leucine transaminase (EC 2.6.1.67), encoded by WP_076343579.1 or WP_076343880.1.
- 3-Carboxy-2-hydroxy-4-methylpentanoate + Nicotinamide adenine dinucleotide => 3-Carboxy-4-methyl-2-oxopentanoate + H+ + Nicotinamide adenine dinucleotide - reduced in the cytosol. 3-isopropylmalate dehydrogenase (EC 1.1.1.85), encoded by WP_076351392.1.
- 3-Carboxy-4-methyl-2-oxopentanoate + H+ => 4-Methyl-2-oxopentanoate + CO2 in the cytosol. 2-Oxo-4-methyl-3-carboxypentanoate decarboxylation (EC 1.1.1.85), spontaneous (no gene).
- 3-Carboxy-2-hydroxy-4-methylpentanoate <=> 2-Isopropylmaleate + H2O in the cytosol. 3-isopropylmalate dehydratase (EC 4.2.1.33), encoded by WP_076350463.1 or (WP_076350463.1 and WP_076350464.1).
- L-Threonine => 2-Oxobutanoate + Ammonium in the cytosol. L-threonine deaminase (EC 4.3.1.19), encoded by WP_076343809.1 or WP_076346554.1 or WP_076347380.1.
- 2-Oxobutanoate + H+ + Pyruvate => (S)-2-Aceto-2-hydroxybutanoate + CO2 in the cytosol. 2-aceto-2-hydroxybutanoate synthase (EC 2.2.1.6), encoded by (WP_076343948.1 and WP_076350309.1) or (WP_076343948.1 and WP_076350784.1).
- (S)-2-Aceto-2-hydroxybutanoate + H+ + Nicotinamide adenine dinucleotide phosphate - reduced <=> (R)-2,3-Dihydroxy-3-methylpentanoate + Nicotinamide adenine dinucleotide phosphate in the cytosol. Ketol-acid reductoisomerase (2-Acetolactate) (EC 1.1.1.86), encoded by WP_076350310.1.
- (R)-2,3-Dihydroxy-3-methylpentanoate => (S)-3-Methyl-2-oxopentanoate + H2O in the cytosol. Dihydroxy-acid dehydratase (2,3-dihydroxy-3-methylpentanoate) (EC 4.2.1.9), encoded by WP_076349566.1 or WP_076349656.1 or WP_076349719.1.

Subsystem: Valine, leucine, and isoleucine metabolism